A KEGG organism pathway
Organism: Helicobacter typhlonius (Prokaryotes > Bacteria > Campylobacterota > Helicobacter)
Projected from a reference pathway through KEGG orthologs, so not all of it need apply to this organism.

[Reaction sequence 1]
(1) D-Fructose 6-phosphate => D-Glucosamine 6-phosphate. L-Glutamine + D-Fructose 6-phosphate <=> L-Glutamate + D-Glucosamine 6-phosphate (R00768, EC 2.6.1.16). Catalysed by glutamine---fructose-6-phosphate transaminase (isomerizing): BN2458_PEG0312.
(2) D-Glucosamine 6-phosphate <=> alpha-D-Glucosamine 1-phosphate. alpha-D-Glucosamine 1-phosphate <=> D-Glucosamine 6-phosphate (R02060, EC 5.4.2.10). Catalysed by phosphoglucosamine mutase: BN2458_PEG1210.
(3) alpha-D-Glucosamine 1-phosphate => N-Acetyl-alpha-D-glucosamine 1-phosphate. Acetyl-CoA + alpha-D-Glucosamine 1-phosphate <=> CoA + N-Acetyl-alpha-D-glucosamine 1-phosphate (R05332, EC 2.3.1.157). Catalysed by bifunctional UDP-N-acetylglucosamine pyrophosphorylase / glucosamine-1-phosphate N-acetyltransferase: BN2458_PEG1856.
(4) N-Acetyl-alpha-D-glucosamine 1-phosphate => UDP-N-acetyl-alpha-D-glucosamine. UTP + N-Acetyl-alpha-D-glucosamine 1-phosphate <=> Diphosphate + UDP-N-acetyl-alpha-D-glucosamine (R00416, EC 2.7.7.23). Catalysed by bifunctional UDP-N-acetylglucosamine pyrophosphorylase / glucosamine-1-phosphate N-acetyltransferase: BN2458_PEG1856.
(5) UDP-N-acetyl-alpha-D-glucosamine => UDP-N-acetyl-3-(1-carboxyvinyl)-D-glucosamine. Phosphoenolpyruvate + UDP-N-acetyl-alpha-D-glucosamine <=> UDP-N-acetyl-3-(1-carboxyvinyl)-D-glucosamine + Orthophosphate (R00660, EC 2.5.1.7). Catalysed by UDP-N-acetylglucosamine 1-carboxyvinyltransferase: BN2458_PEG1525.
(6) UDP-N-acetyl-3-(1-carboxyvinyl)-D-glucosamine => UDP-N-acetylmuramate. UDP-N-acetylmuramate + NAD+ <=> UDP-N-acetyl-3-(1-carboxyvinyl)-D-glucosamine + NADH + H+ (R03191, EC 1.3.1.98). Catalysed by UDP-N-acetylmuramate dehydrogenase: BN2458_PEG0516. Alternatively: UDP-N-acetylmuramate + NADP+ <=> UDP-N-acetyl-3-(1-carboxyvinyl)-D-glucosamine + NADPH + H+ (R03192, EC 1.3.1.98). Catalysed by UDP-N-acetylmuramate dehydrogenase: BN2458_PEG0516.

[Reaction sequence 2]
(1) UDP-glucose <=> UDP-alpha-D-galactose (R00291, EC 5.1.3.2). Catalysed by UDP-glucose 4-epimerase: BN2458_PEG0645.
(2) UDP-alpha-D-galactose <=> UDP-alpha-D-galactofuranose (R00505, EC 5.4.99.9). Catalysed by UDP-galactopyranose mutase: BN2458_PEG0685.

[Reaction sequence 3 (genes listed for only part of it)]
(1) alpha-D-Glucose => alpha-D-Glucose 6-phosphate. Reaction R01786 or R02189. No gene is listed for this step.
(2) alpha-D-Glucose 6-phosphate <=> D-Glucose 1-phosphate. D-Glucose 1-phosphate <=> alpha-D-Glucose 6-phosphate (R00959, EC 5.4.2.2). Catalysed by phosphomannomutase / phosphoglucomutase: BN2458_PEG1623.
(3) D-Glucose 1-phosphate <=> UDP-glucose. UTP + D-Glucose 1-phosphate <=> Diphosphate + UDP-glucose (R00289, EC 2.7.7.9). Catalysed by UTP--glucose-1-phosphate uridylyltransferase: BN2458_PEG1527.

[Reaction sequence 4 (genes listed for only part of it)]
(1) UDP-glucose => UDP-glucuronate. UDP-glucose + H2O + 2 NAD+ <=> UDP-glucuronate + 2 NADH + 2 H+ (R00286, EC 1.1.1.22). Catalysed by UDPglucose 6-dehydrogenase: BN2458_PEG1681.
(2) UDP-glucuronate => UDP-D-xylose. UDP-glucuronate <=> UDP-D-xylose + CO2 (R01384, EC 4.1.1.35). Catalysed by UDP-glucuronate decarboxylase: BN2458_PEG0406.
(3) UDP-D-xylose <=> UDP-L-arabinose. Reaction R01473. No gene is listed for this step.

[Reaction sequence 5 (genes listed for only part of it)]
(1) D-Mannose => D-Mannose 6-phosphate. Reaction R01326. No gene is listed for this step.
(2) D-Mannose 6-phosphate <=> D-Mannose 1-phosphate (R01818, EC 5.4.2.8). Catalysed by phosphomannomutase / phosphoglucomutase: BN2458_PEG1623.
(3) D-Mannose 1-phosphate <=> GDP-mannose. GTP + D-Mannose 1-phosphate <=> Diphosphate + GDP-mannose (R00885, EC 2.7.7.13). Catalysed by mannose-1-phosphate guanylyltransferase: BN2458_PEG1830.

[Further reactions]
- alpha-D-Glucose 6-phosphate <=> beta-D-Fructose 6-phosphate (R02740, EC 5.3.1.9). Catalysed by glucose-6-phosphate isomerase: BN2458_PEG1549.
- alpha-D-Glucose 6-phosphate <=> D-Fructose 6-phosphate (R13199, EC 5.3.1.9). Catalysed by glucose-6-phosphate isomerase: BN2458_PEG1549.
- UDP-L-arabinose <=> UDP-L-arabinofuranose (R09009, EC 5.4.99.9). Catalysed by UDP-galactopyranose mutase: BN2458_PEG0685.
- GDP-L-fucose <=> GDP-4-dehydro-6-deoxy-D-mannose. GDP-L-fucose + NADP+ <=> GDP-4-dehydro-6-deoxy-D-mannose + NADPH + H+ (R05692, EC 1.1.1.271). Catalysed by GDP-L-fucose synthase: BN2458_PEG0539.

[Other genes on the map]
- BN2458_PEG1642: FIG00712937: Hypothetical protein [K13017; EC 2.6.1.98]
- BN2458_PEG1987: UDP-N-acetylglucosamine 4,6-dehydratase [K15894; EC 4.2.1.115]
- BN2458_PEG1438: C4 aminotransferase specific for PseB product (PseC, second step of pseudaminic acid biosynthesis) [K15895; EC 2.6.1.92]
- BN2458_PEG0382: N-Acetylneuraminate cytidylyltransferase / Glycosyltransferase type I [K15896; EC 2.3.1.202]
- BN2458_PEG0381: N-acetylneuraminate synthase [K15898; EC 2.5.1.97]
- BN2458_PEG1845: N-Acetylneuraminate cytidylyltransferase [K15899; EC 2.7.7.81]
- BN2458_PEG0547: GDP-mannose 4,6-dehydratase [K01711; EC 4.2.1.47]
- BN2458_PEG0800: GDP-mannose 4,6-dehydratase [K01711; EC 4.2.1.47]

Name of this pathway: Amino sugar and nucleotide sugar metabolism - Helicobacter typhlonius
KEGG pathway hty00520
Class: Metabolism > Glycan biosynthesis and metabolism

[Modules complete in this genome]
- UDP-GlcNAc biosynthesis, prokaryotes, Fru-6P => UDP-GlcNAc (M00909)
- UDP-MurNAc biosynthesis, Fru-6P => UDP-MurNAc (M00995)
- UDP-Galf biosynthesis, UDP-Glc => UDP-Galf (M01004)
